MapMan bin: Photosynthesis > photophosphorylation > photosystem II > assembly > psbA-translation activator (HCF173)
Species: Quercus lobata
Database: MapMan bin assignment (PLAZA 5.0)
Identifier: 1.1.1.3.19
Parent bin: Photosynthesis > photophosphorylation > photosystem II > assembly

Genes assigned to this bin (1):
- HCF173 (high chlorophyll fluorescence phenotype 173)
